Methylglyoxal Metabolism in Granulicoccus phenolivorans DSM 17626
Subsystem of EMBL GEMs Granulicoccus phenolivorans DSM 17626, a genome-scale metabolic model of Granulicoccus phenolivorans DSM 17626. It holds 4 reactions and 7 genes.
The model file names no subsystems; reactions are grouped by the subsystem or pathway that their identifiers have in BiGG, VMH, KEGG or MetaCyc, so a group may be only a fragment of its pathway.

1. Methylglyoxal synthase (MGSA), EC 4.2.3.3
   Dihydroxyacetone phosphate => Methylglyoxal + Phosphate  (cytosol)
   Genes: WP_081684189.1 (can also be spontaneous)

2. Aldose reductase (methylglyoxal) (ALR2), EC 1.1.1.-
   H+ + Methylglyoxal + NADPH => Acetol + NADP+  (cytosol)
   Genes: WP_026926074.1 or WP_026926623.1 or WP_026927293.1 or WP_026928112.1

3. Lactoylglutathione lyase (LGTHL), EC 4.4.1.5
   Reduced glutathione + Methylglyoxal => (R)-S-Lactoylglutathione  (cytosol)

4. Hydroxyacylglutathione hydrolase (GLYOX), EC 3.1.2.6
   H2O + (R)-S-Lactoylglutathione => Reduced glutathione + H+ + D-Lactate  (cytosol)
   Genes: WP_026927204.1 or WP_026927642.1